# Biotin metabolism - Rugamonas sp. DEMB1
KEGG pathway rug00780
Organism: Rugamonas sp. DEMB1 (Prokaryotes > Bacteria > Betaproteobacteria > Rugamonas)
Projected from a reference pathway through KEGG orthologs, so not all of it need apply to this organism.
Class: Metabolism > Metabolism of cofactors and vitamins

Biotin (vitamin H or vitamin B7) is the essential cofactor of biotin-dependent carboxylases, such as pyruvate carboxylase and acetyl-CoA carboxylase. Mammals cannot synthesize biotin, while in bacteria, fungi, and plants it is synthesized from pimelate thioester through different pathways. In E. coli and many organisms, pimelate thioester is derived from malonyl-ACP. The pathway starts with the methylation to malonyl-ACP methyl ester, followed by the fatty acid chain elongation cycle to form pimeloyl-ACP methyl ester, which is then demethylated to form pimeloyl-ACP. Pimeloyl-ACP is converted to biotin through the final four steps in the biotin bicyclic ring assembly, which are conserved among biotin-producing organisms. In B. subtilis, biotin is derived from pimeloyl-ACP formed by oxidative cleavage of long-chain acyl-ACPs. Some bacteria synthesize biotin from pimeloyl-CoA derived from pimelate. Biotin is covalently attached to biotin-dependent carboxylase by biotin protein ligase, also known as holocarboxylase synthase in mammals, to form an active holocarboxylase. After degradation of the biotinylated carboxylase into biocytin, it is further degraded by biotinidase to release free biotin, which is recycled in holocarboxylase synthesis. Biotin is catabolized by beta-oxidation of the valeric acid side chain or oxidation of sulfur in the heterocyclic ring.

Biotin biosynthesis, pimeloyl-ACP/CoA => biotin (module M00123, complete in this genome):
(1) Pimeloyl-[acyl-carrier protein] => 8-Amino-7-oxononanoate. Pimeloyl-[acyl-carrier protein] + L-Alanine <=> 8-Amino-7-oxononanoate + Acyl-carrier protein + CO2 (R10124, EC 2.3.1.47). Catalysed by 8-amino-7-oxononanoate synthase: bioF (QC826_29870).
(2) New starting compound: Pimeloyl-CoA => 8-Amino-7-oxononanoate. Pimeloyl-CoA + L-Alanine <=> 8-Amino-7-oxononanoate + CoA + CO2 (R03210, EC 2.3.1.47). Catalysed by 8-amino-7-oxononanoate synthase: bioF.
(3) 8-Amino-7-oxononanoate => 7,8-Diaminononanoate. S-Adenosyl-L-methionine + 8-Amino-7-oxononanoate <=> S-Adenosyl-4-methylthio-2-oxobutanoate + 7,8-Diaminononanoate (R03231, EC 2.6.1.62). Catalysed by adenosylmethionine---8-amino-7-oxononanoate aminotransferase: bioA (QC826_29875).
(4) 7,8-Diaminononanoate => Dethiobiotin. ATP + 7,8-Diaminononanoate + CO2 <=> ADP + Orthophosphate + Dethiobiotin (R03182, EC 6.3.3.3). Catalysed by dethiobiotin synthetase: bioD (QC826_29865).
(5) Dethiobiotin => Biotin. Dethiobiotin + Sulfur donor + 2 S-Adenosyl-L-methionine + 2 e- + 2 H+ <=> Biotin + 2 L-Methionine + 2 5'-Deoxyadenosine (R01078, EC 2.8.1.6). Catalysed by biotin synthase: bioB (QC826_29860).

Pimeloyl-ACP biosynthesis, BioC-BioH pathway, malonyl-ACP => pimeloyl-ACP (module M00572, partly present):
(1) Malonyl-[acyl-carrier protein] => Malonyl-[acp] methyl ester. S-Adenosyl-L-methionine + Malonyl-[acyl-carrier protein] <=> S-Adenosyl-L-homocysteine + Malonyl-[acp] methyl ester (R09543, EC 2.1.1.197). Catalysed by malonyl-CoA O-methyltransferase: QC826_24475.
(2) Malonyl-[acp] methyl ester => 3-Ketoglutaryl-[acp] methyl ester. Malonyl-[acp] methyl ester + Malonyl-[acyl-carrier protein] <=> 3-Ketoglutaryl-[acp] methyl ester + CO2 + Acyl-carrier protein (R10115, EC 2.3.1.179). Catalysed by 3-oxoacyl-[acyl-carrier-protein] synthase II: fabF (QC826_09210).
(3) 3-Ketoglutaryl-[acp] methyl ester => 3-Hydroxyglutaryl-[acp] methyl ester. 3-Ketoglutaryl-[acp] methyl ester + NADPH + H+ <=> 3-Hydroxyglutaryl-[acp] methyl ester + NADP+ (R10116, EC 1.1.1.100). Catalysed by 3-oxoacyl-[acyl-carrier protein] reductase: fabG (QC826_09200), QC826_15550.
(4) 3-Hydroxyglutaryl-[acp] methyl ester => Enoylglutaryl-[acp] methyl ester. 3-Hydroxyglutaryl-[acp] methyl ester <=> Enoylglutaryl-[acp] methyl ester + H2O (R10117, EC 4.2.1.59). Catalysed by 3-hydroxyacyl-[acyl-carrier-protein] dehydratase: fabZ (QC826_16275).
(5) Enoylglutaryl-[acp] methyl ester => Glutaryl-[acp] methyl ester. Enoylglutaryl-[acp] methyl ester + NADPH + H+ <=> Glutaryl-[acp] methyl ester + NADP+ (R10118, EC 1.3.1.10). Catalysed by enoyl-[acyl-carrier protein] reductase I: fabI (QC826_18365).
(6) Glutaryl-[acp] methyl ester => 3-Ketopimeloyl-[acp] methyl ester. Glutaryl-[acp] methyl ester + Malonyl-[acyl-carrier protein] <=> 3-Ketopimeloyl-[acp] methyl ester + CO2 + Acyl-carrier protein (R10119, EC 2.3.1.179). Catalysed by 3-oxoacyl-[acyl-carrier-protein] synthase II: fabF.
(7) 3-Ketopimeloyl-[acp] methyl ester => 3-Hydroxypimeloyl-[acp] methyl ester. 3-Ketopimeloyl-[acp] methyl ester + NADPH + H+ <=> 3-Hydroxypimeloyl-[acp] methyl ester + NADP+ (R10120, EC 1.1.1.100). Catalysed by 3-oxoacyl-[acyl-carrier protein] reductase: fabG, QC826_15550.
(8) 3-Hydroxypimeloyl-[acp] methyl ester => Enoylpimeloyl-[acp] methyl ester. 3-Hydroxypimeloyl-[acp] methyl ester <=> Enoylpimeloyl-[acp] methyl ester + H2O (R10121, EC 4.2.1.59). Catalysed by 3-hydroxyacyl-[acyl-carrier-protein] dehydratase: fabZ.
(9) Enoylpimeloyl-[acp] methyl ester => Pimeloyl-[acyl-carrier protein] methyl ester. Enoylpimeloyl-[acp] methyl ester + NADPH + H+ <=> Pimeloyl-[acyl-carrier protein] methyl ester + NADP+ (R10122, EC 1.3.1.10). Catalysed by enoyl-[acyl-carrier protein] reductase I: fabI.
(10) Pimeloyl-[acyl-carrier protein] methyl ester => Pimeloyl-[acyl-carrier protein]. Reaction R09725. No gene is listed for this step.

Further reactions:
8-Amino-7-(carboxyamino)nonanoate => Dethiobiotin. 8-Amino-7-(carboxyamino)nonanoate + ATP <=> Dethiobiotin + ADP + Orthophosphate (R12934, EC 6.3.3.3). Catalysed by dethiobiotin synthetase: bioD.
Biotin => Biotinyl-5'-AMP. ATP + Biotin <=> Diphosphate + Biotinyl-5'-AMP (R01074, EC 6.3.4.15). Catalysed by BirA family transcriptional regulator, biotin operon repressor / biotin---[acetyl-CoA-carboxylase] ligase: QC826_25055.
Biotinyl-5'-AMP => Holo-[carboxylase]. Biotinyl-5'-AMP + Apo-[carboxylase] <=> AMP + Holo-[carboxylase] (R05145, EC 6.3.4.15). Catalysed by BirA family transcriptional regulator, biotin operon repressor / biotin---[acetyl-CoA-carboxylase] ligase: QC826_25055.

Modules complete in this genome:
Biotin biosynthesis, pimeloyl-ACP/CoA => biotin (M00123)
